Organism: Glycine max
Source: MapMan bin assignment (MapMan store resource 533)

Genes assigned to this bin (1):
- LOC100784847 (uncharacterized LOC100784847)

MapMan bin: External stimuli response > pathogen > effector-triggered immunity (ETI) network > transcriptional regulator (MOS9)
Identifier: 26.9.2.7
Parent bin: External stimuli response > pathogen > effector-triggered immunity (ETI) network
